Organism: Chitinophaga costaii. Proteins placed by automatic annotation (unreviewed entries).

Sub-pathway: L-threonine from L-aspartate
Step 1 of 5: aspartate kinase (EC 2.7.2.4). Genes: GA0116948_103354 (A0A1C4C1K8), GA0116948_10484 (A0A1C4CEC6)
  L-aspartate + ATP = 4-phospho-L-aspartate + ADP [RHEA:23776]
Step 1 of 5: aspartate kinase (EC 2.7.2.4); homoserine dehydrogenase (EC 1.1.1.3). Genes: GA0116948_10475 (A0A1C4CDJ3)
  L-aspartate + ATP = 4-phospho-L-aspartate + ADP [RHEA:23776]
  L-homoserine + NAD(+) = L-aspartate 4-semialdehyde + NADH + H(+) [RHEA:15757]
  L-homoserine + NADP(+) = L-aspartate 4-semialdehyde + NADPH + H(+) [RHEA:15761]
Step 2 of 5: aspartate-semialdehyde dehydrogenase (EC 1.2.1.11). Genes: asd (GA0116948_102354, A0A1C4AZB2)
  L-aspartate 4-semialdehyde + phosphate + NADP(+) = 4-phospho-L-aspartate + NADPH + H(+) [RHEA:24284]
Step 3 of 5: homoserine dehydrogenase (EC 1.1.1.3). Genes: GA0116948_101305 (A0A1C3ZAB8)
  L-homoserine + NADP(+) = L-aspartate 4-semialdehyde + NADPH + H(+) [RHEA:15761]
Step 4 of 5: homoserine kinase (EC 2.7.1.39). Genes: thrB (GA0116948_10474, A0A1C4CDS1)
  L-homoserine + ATP = O-phospho-L-homoserine + ADP + H(+) [RHEA:13985]
Step 5 of 5: threonine synthase (EC 4.2.3.1). Genes: GA0116948_10473 (A0A1C4CDQ7)
  O-phospho-L-homoserine + H2O = L-threonine + phosphate [RHEA:10840]

Pathway: L-threonine biosynthesis (amino-acid biosynthesis) in Chitinophaga costaii.
